pyrimidine salvage pathway

Organism: Zea mays CML333
Source: MaizeGDB_E2P2_CML333 E2P2 pathway table (computationally predicted pathway/genome database)

Identifier: PWYQT-4445
Pathway class: Pyrimidine Nucleotide Biosynthesis
Linked pathways: 5-phospho-α-D-ribose 1-diphosphate -> PRPP biosynthesis; UMP -> UMP biosynthesis I

Summary (from the reference record of this pathway):
General background: Pyrimidine nucleotide are essential compounds required in a plethora of metabolic events that ensure normal growth, development and reproduction of plants [PMID 16669783]. As true for the nucleotides fabricated in the superpathway of purine nucleotides de novo biosynthesis I pyrimidines are produced in a energy consuming biosynthetic pathway (see UMP biosynthesis), hence plants have developed ways to recycle nucleosides and components in metabolic low-cost pathways such as in the pyrimidine salvage pathway (this pathway). It appears that a tight correlation exists in plants which connects pyrimidine de novo biosynthesis and salvage pathway in a coordinately regulated manner [PMID 15820655]. When cells are at rest the demand for nucleotides can be generally satisfied by reusing preformed nucleosides and bases through the corresponding salvage pathways. It has also been reported that in time of high requisition such as germination, pollen tube growth, flowering, and seed set the salvage pathway appears to be the preferred source for nucleotide production during the first few hours which only later on switches over to the de novo biosynthesis of pyrimidine nucleotides [PMID 14977572]. About the pathway: Uridine 5'-monophosphate (UMP) is the end product of the de novo biosynthesis. UMP can be recycled via two compounds involved in pyrimidine metabolism, i.e. the base uracil and the nucleoside uridine. Uracil is the only base that can be directly reused whereas pyrimidine nucleosides such as uridine and cytidine are restored to their corresponding nucleotides UMP and CMP, respectively [PMID 5075284]. The only enzyme that has been functionally characterized in the Arabidopsis pathway is the bi-functional uridine kinase/ uracil phosphoribosyltransferase (AtUK/UPRT1). The uridine kinase activity was found in the N-terminal region of the gene whereas the uracil phosphoribosyltransferase activity was located in the C-terminal region. The molecular function of UK, i.e. catalyzing the formation of uridine 5'-monophosphate (UMP) from uridine and adenine 5'-triphosphate (ATP) and UPRT, i.e. catalyzing the formation of UMP from uracil and phosphoribosyl-α-1-pyrophosphate (PRPP), respectively was confirmed in mutants and double mutants of E. coli [PMID 17143579]. It has been shown that certain enzymes involved in salvage pathways e.g. uracil phosphoribosyltransferase (UPRT) exist in small gene families in plants with the isoforms being differentially expressed either in the cytosol or plastids [PMID 15806101] [PMID 14593172]. The two other enzymes of the Arabidopsis pyrimidine salvage pathway, i.e. the pyrimidin specific 5'-nucleotidase (EC 3.1.3.5) and the uridine nucleosidase (EC 3.2.2.3) have not yet been cloned and remain to be characterized.

Steps:
1. uridine + H2O => D-ribofuranose + uracil (EC 3.2.2.3; URIDINE-NUCLEOSIDASE-RXN)
   enzyme: uridine nucleosidase, encoded by Zm00026ab038820, Zm00026ab177540, Zm00026ab243450
   follows step 3
2. 5-phospho-α-D-ribose 1-diphosphate + uracil => diphosphate + UMP (EC 2.4.2.9; URACIL-PRIBOSYLTRANS-RXN)
   enzyme: uracil phosphoribosyltransferase, encoded by Zm00026ab021210, Zm00026ab035990, Zm00026ab102300, Zm00026ab212410, Zm00026ab231730, Zm00026ab292630, Zm00026ab414700
3. UMP + H2O => uridine + phosphate (EC 3.1.3.5; RXNQT-4150)
   enzyme: 5'-nucleotidase, encoded by Zm00026ab059290, Zm00026ab156130, Zm00026ab220880, Zm00026ab305950, Zm00026ab317110, Zm00026ab337210, Zm00026ab364630
   follows step 4
4. uridine + GTP => H+ + UMP + GDP (EC 2.7.1.48; URKI-RXN)
   enzyme: uridine/cytidine kinase, encoded by Zm00026ab021210, Zm00026ab035990, Zm00026ab102300, Zm00026ab135910, Zm00026ab212410, Zm00026ab231730, Zm00026ab254740

Genes (19): Zm00026ab038820, Zm00026ab177540, Zm00026ab243450, Zm00026ab021210, Zm00026ab035990, Zm00026ab102300, Zm00026ab212410, Zm00026ab231730, Zm00026ab292630, Zm00026ab414700, Zm00026ab059290, Zm00026ab156130, Zm00026ab220880, Zm00026ab305950, Zm00026ab317110, Zm00026ab337210, Zm00026ab364630, Zm00026ab135910, Zm00026ab254740
